A KEGG organism pathway
Organism: Caldicellulosiruptor acetigenus 6A (Prokaryotes > Bacteria > other Bacillota > Caldicellulosiruptor)
Derived from the reference map by orthology, which does not show that the pathway is active here.

Genes:
- Calla_0175: glycosyl transferase group 1 [K13684; EC 2.4.-.-]
- Calla_0249: glycosyl transferase family 2 [K11936; EC 2.4.1.-]
- Calla_0196: serine O-acetyltransferase [K00640; EC 2.3.1.30]

Name of this pathway: Exopolysaccharide biosynthesis - Caldicellulosiruptor acetigenus 6A
KEGG pathway clc00543
Class: Metabolism > Glycan biosynthesis and metabolism

Extracellular polysaccharides or exopolysaccharides (EPS) are diverse macromolecules synthesized by microorganisms and secreted into the surrounding environment. Major parts of biofilms for bacterial communities are formed by exopolysaccharides, such as colonic acid, alginate, Psl polysaccharide, poly-N-acetyl-glucosamine and vibrio polysaccharide. Other examples of EPSs include amylovoran and stewartan in plant-pathogenic bacteria, as well as industrially used xanthan.
